A KEGG organism pathway
Organism: Pasteurella dagmatis (Prokaryotes > Bacteria > other Gammaproteobacteria > Pasteurella)
Projected from a reference pathway through KEGG orthologs, so not all of it need apply to this organism.

Genes
* dnaQ (4362423_00406): DNA polymerase III subunit epsilon [K02342; EC 2.7.7.7]
* dnaE (4362423_01333): DNA polymerase III subunit alpha [K02337; EC 2.7.7.7]
* dnaX (4362423_00499): DNA polymerase III subunit gamma/tau [K02343; EC 2.7.7.7]
* holB_2 (4362423_01472): DNA polymerase III subunit delta' [K02341; EC 2.7.7.7]
* holA (4362423_02091): DNA polymerase III subunit delta [K02340; EC 2.7.7.7]
* holD (4362423_00159): DNA polymerase III subunit psi [K02344; EC 2.7.7.7]
* holC (4362423_01105): DNA polymerase III subunit chi [K02339; EC 2.7.7.7]
* dnaN (4362423_00002): DNA polymerase III subunit beta [K02338; EC 2.7.7.7]
* dnaB2 (4362423_00881): replicative DNA helicase [K02314; EC 5.6.2.3]
* dnaG (4362423_02070): DNA primase [K02316; EC 2.7.7.101]
* ssb2 (4362423_00109): single-stranded DNA-binding protein [K03111]
* rnhA (4362423_00407): ribonuclease HI [K03469; EC 3.1.26.4]
* rnhB (4362423_01390): ribonuclease HII [K03470; EC 3.1.26.4]
* polA (4362423_00179): DNA polymerase I [K02335; EC 2.7.7.7]
* ligA_2 (4362423_02037): DNA ligase [K01972; EC 6.5.1.2]

The pathway described above: DNA replication - Pasteurella dagmatis
KEGG pathway pdag03030
Class: Genetic Information Processing > Replication and repair

A complex network of interacting proteins and enzymes is required for DNA replication. Generally, DNA replication follows a multistep enzymatic pathway. At the DNA replication fork, a DNA helicase (DnaB or MCM complex) precedes the DNA synthetic machinery and unwinds the duplex parental DNA in cooperation with the SSB or RPA. On the leading strand, replication occurs continuously in a 5 to 3 direction, whereas on the lagging strand, DNA replication occurs discontinuously by synthesis and joining of short Okazaki fragments. In prokaryotes, the leading strand replication apparatus consists of a DNA polymerase (pol III core), a sliding clamp (beta), and a clamp loader (gamma delta complex). The DNA primase (DnaG) is needed to form RNA primers. Normally, during replication of the lagging-strand DNA template, an RNA primer is removed either by an RNase H or by the 5 to 3 exonuclease activity of DNA pol I, and the DNA ligase joins the Okazaki fragments. In eukaryotes, three DNA polymerases (alpha, delta, and epsilon) have been identified. DNA primase forms a permanent complex with DNA polymerase alpha. PCNA and RFC function as a clamp and a clamp loader. FEN 1 and RNase H1 remove the RNA from the Okazaki fragments and DNA ligase I joins the DNA.
